# Phenylalanine, tyrosine and tryptophan biosynthesis - Paraburkholderia edwinii
KEGG pathway pew00400
Organism: Paraburkholderia edwinii (Prokaryotes > Bacteria > Betaproteobacteria > Paraburkholderia)
Genes are placed on KEGG's reference pathway by orthology. The organism may not use every step.
Class: Metabolism > Amino acid metabolism

Shikimate pathway, phosphoenolpyruvate + erythrose-4P => chorismate (module M00022, complete in this genome):
1. Phosphoenolpyruvate + D-Erythrose 4-phosphate => 2-Dehydro-3-deoxy-D-arabino-heptonate 7-phosphate. Phosphoenolpyruvate + D-Erythrose 4-phosphate + H2O <=> 2-Dehydro-3-deoxy-D-arabino-heptonate 7-phosphate + Orthophosphate (R01826, EC 2.5.1.54). Catalysed by 3-deoxy-7-phosphoheptulonate synthase: aroG (KZJ38_04725), KZJ38_23890.
2. 2-Dehydro-3-deoxy-D-arabino-heptonate 7-phosphate => 3-Dehydroquinate. 2-Dehydro-3-deoxy-D-arabino-heptonate 7-phosphate <=> 3-Dehydroquinate + Orthophosphate (R03083, EC 4.2.3.4). Catalysed by 3-dehydroquinate synthase: aroB (KZJ38_03190).
3. 3-Dehydroquinate <=> 3-Dehydroshikimate. 3-Dehydroquinate <=> 3-Dehydroshikimate + H2O (R03084, EC 4.2.1.10). Catalysed by 3-dehydroquinate dehydratase II: aroQ (KZJ38_04100).
4. 3-Dehydroshikimate <=> Shikimate. Shikimate + NADP+ <=> 3-Dehydroshikimate + NADPH + H+ (R02413, EC 1.1.1.25). Catalysed by shikimate dehydrogenase: aroE (KZJ38_04130).
5. Shikimate => Shikimate 3-phosphate. ATP + Shikimate <=> ADP + Shikimate 3-phosphate (R02412, EC 2.7.1.71). Catalysed by shikimate kinase: KZJ38_03185.
6. Shikimate 3-phosphate <=> 5-O-(1-Carboxyvinyl)-3-phosphoshikimate. Phosphoenolpyruvate + Shikimate 3-phosphate <=> Orthophosphate + 5-O-(1-Carboxyvinyl)-3-phosphoshikimate (R03460, EC 2.5.1.19). Catalysed by 3-phosphoshikimate 1-carboxyvinyltransferase: aroA (KZJ38_06445).
7. 5-O-(1-Carboxyvinyl)-3-phosphoshikimate => Chorismate. 5-O-(1-Carboxyvinyl)-3-phosphoshikimate <=> Chorismate + Orthophosphate (R01714, EC 4.2.3.5). Catalysed by chorismate synthase: aroC (KZJ38_14850).

Tryptophan biosynthesis, chorismate => tryptophan (module M00023, complete in this genome):
1. Chorismate => Anthranilate. Chorismate + Ammonia <=> Anthranilate + Pyruvate + H2O (R00985, EC 4.1.3.27). Catalysed by anthranilate synthase component I: trpE (KZJ38_03720); anthranilate synthase component II: KZJ38_03715. Alternatively: Chorismate + L-Glutamine <=> Anthranilate + Pyruvate + L-Glutamate (R00986, EC 4.1.3.27). Catalysed by anthranilate synthase component I: trpE; anthranilate synthase component II: KZJ38_03715.
2. Anthranilate <=> N-(5-Phospho-D-ribosyl)anthranilate. N-(5-Phospho-D-ribosyl)anthranilate + Diphosphate <=> Anthranilate + 5-Phospho-alpha-D-ribose 1-diphosphate (R01073, EC 2.4.2.18). Catalysed by anthranilate phosphoribosyltransferase: trpD (KZJ38_03710).
3. N-(5-Phospho-D-ribosyl)anthranilate <=> 1-(2-Carboxyphenylamino)-1-deoxy-D-ribulose 5-phosphate (R03509, EC 5.3.1.24). Catalysed by phosphoribosylanthranilate isomerase: KZJ38_36190.
4. 1-(2-Carboxyphenylamino)-1-deoxy-D-ribulose 5-phosphate <=> Indoleglycerol phosphate. 1-(2-Carboxyphenylamino)-1-deoxy-D-ribulose 5-phosphate <=> Indoleglycerol phosphate + CO2 + H2O (R03508, EC 4.1.1.48). Catalysed by indole-3-glycerol phosphate synthase: trpC (KZJ38_03705), trpC (KZJ38_29720).
5. Indoleglycerol phosphate <=> L-Tryptophan. L-Serine + Indoleglycerol phosphate <=> L-Tryptophan + D-Glyceraldehyde 3-phosphate + H2O (R02722, EC 4.2.1.20). Catalysed by tryptophan synthase alpha chain: trpA (KZJ38_36175); tryptophan synthase beta chain: trpB (KZJ38_36185).

Phenylalanine biosynthesis, chorismate => phenylpyruvate => phenylalanine (module M00024, complete in this genome):
1. Chorismate <=> Prephenate (R01715, EC 5.4.99.5). Catalysed by chorismate mutase: KZJ38_05505, KZJ38_06095, KZJ38_16730; chorismate mutase / prephenate dehydratase: pheA (KZJ38_06430).
2. Prephenate => Phenylpyruvate. Prephenate <=> Phenylpyruvate + H2O + CO2 (R01373, EC 4.2.1.51, 4.2.1.91). Catalysed by cyclohexadienyl dehydratase: KZJ38_01635; chorismate mutase / prephenate dehydratase: pheA.
3. Phenylpyruvate <=> L-Phenylalanine. L-Phenylalanine + 2-Oxoglutarate <=> Phenylpyruvate + L-Glutamate (R00694, EC 2.6.1.1, 2.6.1.57, 2.6.1.9). Catalysed by aspartate aminotransferase: KZJ38_04425; histidinol-phosphate aminotransferase: hisC (KZJ38_03320), hisC (KZJ38_06435), hisC (KZJ38_21155); aromatic-amino-acid transaminase: KZJ38_08605.

Tyrosine biosynthesis, chorismate => HPP => tyrosine (module M00025, complete in this genome):
1. Chorismate <=> Prephenate. Reaction R01715 (KZJ38_05505, KZJ38_06095, KZJ38_16730, pheA), as in step 1 of module M00024.
2. Prephenate <=> 3-(4-Hydroxyphenyl)pyruvate. Prephenate + NAD+ <=> 3-(4-Hydroxyphenyl)pyruvate + CO2 + NADH + H+ (R01728, EC 1.3.1.12). Catalysed by prephenate dehydrogenase: KZJ38_06440.
3. 3-(4-Hydroxyphenyl)pyruvate <=> L-Tyrosine. L-Tyrosine + 2-Oxoglutarate <=> 3-(4-Hydroxyphenyl)pyruvate + L-Glutamate (R00734, EC 2.6.1.1, 2.6.1.57, 2.6.1.9). Catalysed by aspartate aminotransferase: KZJ38_04425; histidinol-phosphate aminotransferase: hisC; aromatic-amino-acid transaminase: KZJ38_08605.

Further reactions:
Prephenate => L-Arogenate. Oxaloacetate + L-Arogenate <=> L-Aspartate + Prephenate (R01731, EC 2.6.1.57). Catalysed by aromatic-amino-acid transaminase: KZJ38_08605.
L-Arogenate => L-Phenylalanine. L-Arogenate <=> L-Phenylalanine + H2O + CO2 (R00691, EC 4.2.1.51, 4.2.1.91). Catalysed by cyclohexadienyl dehydratase: KZJ38_01635; chorismate mutase / prephenate dehydratase: pheA.
Indoleglycerol phosphate <=> Indole. Indoleglycerol phosphate <=> Indole + D-Glyceraldehyde 3-phosphate (R02340, EC 4.2.1.20). Catalysed by tryptophan synthase alpha chain: trpA; tryptophan synthase beta chain: trpB.
Indole => L-Tryptophan. L-Serine + Indole <=> L-Tryptophan + H2O (R00674, EC 4.2.1.20). Catalysed by tryptophan synthase alpha chain: trpA; tryptophan synthase beta chain: trpB.

Modules complete in this genome:
Shikimate pathway, phosphoenolpyruvate + erythrose-4P => chorismate (M00022)
Tryptophan biosynthesis, chorismate => tryptophan (M00023)
Phenylalanine biosynthesis, chorismate => phenylpyruvate => phenylalanine (M00024)
Tyrosine biosynthesis, chorismate => HPP => tyrosine (M00025)
